# Clade-specific metabolism > Brassicaceae > glucosinolate degradation > myrosinase

Organism: Tarenaya hassleriana
Source: MapMan bin assignment (PLAZA 5.0)

Genes assigned to this bin (7):
THA.LOC104799060, THA.LOC104799176, THA.LOC104799177, THA.LOC104799180, THA.LOC104806960, THA.LOC104806961, THA.LOC104815120

Identifier: 30.1.2.1
Parent bin: Clade-specific metabolism > Brassicaceae > glucosinolate degradation
